# RNA polymerase - Scyliorhinus torazame (cloudy catshark)
KEGG pathway stoz03020
Organism: Scyliorhinus torazame (cloudy catshark) (Eukaryotes > Animals > other Vertebrates > Cartilaginous fishes)
The steps and any description are KEGG's general ones. This genome's genes are matched to them by orthology.
Only part of this genome's gene assignments is listed here.
Class: Genetic Information Processing > Transcription

[Genes]
* polr2a (140404636): DNA-directed RNA polymerase II subunit RPB1 [K03006; EC 2.7.7.6]
* 140404036: DNA-directed RNA polymerases I, II, and III subunit RPABC5 [K03007]
* polr2j (140386701): DNA-directed RNA polymerase II subunit RPB11 [K03008]
* 140385211: DNA-directed RNA polymerases I, II, and III subunit RPABC4 [K03009]
* 140406352: DNA-directed RNA polymerase II subunit RPB2-like isoform X1 [K03010; EC 2.7.7.6]
* 140408374: DNA-directed RNA polymerase II subunit RPB2 isoform X1 [K03010; EC 2.7.7.6]
* polr2c (140430896): DNA-directed RNA polymerase II subunit RPB3 [K03011]
* polr2d (140390036): DNA-directed RNA polymerase II subunit RPB4 [K03012]
* polr2eb (140394895): DNA-directed RNA polymerases I, II, and III subunit RPABC1 [K03013]
* polr2f (140404058): DNA-directed RNA polymerases I, II, and III subunit RPABC2 [K03014]
* polr2g (140399925): DNA-directed RNA polymerase II subunit RPB7 [K03015]
* polr2h (140389790): DNA-directed RNA polymerases I, II, and III subunit RPABC3 [K03016]
* polr3a (140403538): DNA-directed RNA polymerase III subunit RPC1 [K03018; EC 2.7.7.6]
* polr3b (140396343): DNA-directed RNA polymerase III subunit RPC2 [K03021; EC 2.7.7.6]
